Alzheimer's disease
Mus musculus pathway, WikiPathways WP5124
This pathway was inferred from Homo sapiens pathway WP5124.gpml (WP5124_r142379) with a 96.0% conversion rate.
Classified as: disease pathway; Alzheimer's disease; neuron; Alzheimer's disease pathway

This pathway displays current genes, proteolytic events and other processes associated with the progression of Alzheimer's disease. Note: mitochondrial associated genes Cx I through Cx V are not currently included, as these correspond to over a hundred distinct factors. 

Adapted from KEGG.

How the pathway is wired:
- App -> App (dashed line)
- App -> App [neuron] (catalysed by (Psenen, Psen1, Ncstn, Aph1a, Psen2, Aph1b); dashed line)
- Mapt [neuron] => Neurofibrillary tangles [neuron]
- Neurofibrillary tangles [neuron] -| Cx I [mitochondria]
- App is linked to Nae1 [neuron]
- App is linked to Apbb1 [neuron]
- App -| Gapdh [neuron]
- App -> App [neuron] + App (catalysed by Bace1 [neuron]; dashed line)
- Nae1 [neuron] -> [Apoptosis] [neuron] (dashed line)
- Apbb1 [neuron] -> [APP processing] [neuron] (dashed line)
- Gapdh [neuron] -> Decreased energy production? [neuron] (dashed line)
- App [neuron] -> Amyloid beta (beta-amyloid protein 40, beta-amyloid protein 42) (dashed line)
- App [neuron] -> APP intracellular domain [neuron] (catalysed by (Psenen, Psen1, Ncstn, Aph1a, Psen2, Aph1b); dashed line)
- Amyloid beta (beta-amyloid protein 40, beta-amyloid protein 42) -> Oligomeric intracellular AB (beta-amyloid protein 40, beta-amyloid protein 42) (dashed line)
- Amyloid beta (beta-amyloid protein 40, beta-amyloid protein 42) -> Degradation (catalysed by Ide (itself inhibited by Sequestration of IDE), Mme; dashed line)
- Amyloid beta (beta-amyloid protein 40, beta-amyloid protein 42) -> (Lpl, Apoe)
- Amyloid beta (beta-amyloid protein 40, beta-amyloid protein 42) -> Oligomeric amyloid beta (beta-amyloid protein 40, beta-amyloid protein 42) (dashed line)
- Oligomeric intracellular AB (beta-amyloid protein 40, beta-amyloid protein 42) -| Cx IV [mitochondria]
- Oligomeric intracellular AB (beta-amyloid protein 40, beta-amyloid protein 42) -| Hsd17b10 [mitochondria]
- Oligomeric intracellular AB (beta-amyloid protein 40, beta-amyloid protein 42) => Ppid [mitochondria]
- Cx IV [mitochondria] -> ATP depletion; Fall in mitochondrial membrane potential; Increased ROS (dashed line)
- ATP depletion; Fall in mitochondrial membrane potential; Increased ROS -> Cell death [neuron] (dashed line)
- Hsd17b10 [mitochondria] -> ATP depletion; Fall in mitochondrial membrane potential; Increased ROS (dashed line)
- (Lpl, Apoe) -> Lrp1 (PMID 30741722)
- Lrp1 -> Concentrated into endosome/lysosome [neuron] (dashed line)
- Concentrated into endosome/lysosome [neuron] -> AB aggregation [neuron]
- Oligomeric amyloid beta (beta-amyloid protein 40, beta-amyloid protein 42) -> (Fas, Tnfrsf1a)
- Oligomeric amyloid beta (beta-amyloid protein 40, beta-amyloid protein 42) -> GPCR
- Oligomeric amyloid beta (beta-amyloid protein 40, beta-amyloid protein 42) -> Aggr. amyloid
- Oligomeric amyloid beta (beta-amyloid protein 40, beta-amyloid protein 42) -> Grin1:Grin2a:Grin2b:Grin2c:Grin2d complex
- Oligomeric amyloid beta (beta-amyloid protein 40, beta-amyloid protein 42) -> Cacna1c:Cacna1d:Cacna1f:Cacna1s complex
- Oligomeric amyloid beta (beta-amyloid protein 40, beta-amyloid protein 42) -> Senile plaque (dashed line)
- Oligomeric amyloid beta (beta-amyloid protein 40, beta-amyloid protein 42) -> Chrna7 [neuron]
- Oligomeric amyloid beta (beta-amyloid protein 40, beta-amyloid protein 42) -> (Dkk1, Dkk2, Dkk4) (dashed line)
- Oligomeric amyloid beta (beta-amyloid protein 40, beta-amyloid protein 42) -> Ager [neuron]
- Oligomeric amyloid beta (beta-amyloid protein 40, beta-amyloid protein 42) -> Hydrogen peroxide (also taking part, side not shown in the drawing: Fe²⁺, Cu⁺)
- (Fas, Tnfrsf1a) -> Fadd [neuron]
- Fadd [neuron] -> Casp8 [neuron]
- Casp8 [neuron] -> Bid [neuron]
- Casp8 [neuron] -> Casp3 [neuron]
- Casp3 [neuron] -> Cell death [neuron] (dashed line)
- GPCR -> GNAQ [neuron]
- GNAQ [neuron] -> (Plcb1, Plcb2, Plcb3, Plcb4)
- (Plcb1, Plcb2, Plcb3, Plcb4) -> IP3 [neuron]
- IP3 [neuron] -> (Itpr1, Itpr2, Itpr3)
- (Itpr1, Itpr2, Itpr3) -> Ca²⁺ [neuron]
- Ca²⁺ [neuron] -> Ca²⁺ [mitochondria] (catalysed by Mcu [mitochondria]; dashed line)
- Ca²⁺ [neuron] -> (Calm1, Calm2, Calm3, Calml3, Calm5, Calml4, CALML6)
- Ca²⁺ [neuron] -> (Mapk1, Mapk3) (dashed line)
- Ca²⁺ [neuron] -> Ppp3ca:Ppp3cb:Ppp3cc:Ppp3r1:Ppp3r2 complex
- Ca²⁺ [neuron] -> (Capn1, Capn2)
- Ca²⁺ [neuron] -> Nos1 [neuron]
- (Calm1, Calm2, Calm3, Calml3, Calm5, Calml4, CALML6) -> (Ppp3ca, Ppp3cb, Ppp3cc, Ppp3r1, Ppp3r2)
- (Ppp3ca, Ppp3cb, Ppp3cc, Ppp3r1, Ppp3r2) -> Bad {P} [neuron]
- (Mapk1, Mapk3) -> Casp3 [neuron]
- Ppp3ca:Ppp3cb:Ppp3cc:Ppp3r1:Ppp3r2 complex -> Gsk3b [neuron]
- Gsk3b [neuron] -> Mapt {P} [neuron] (PMID 27807401)
- Mapt {P} [neuron] -> (Tau-p)n [neuron] (dashed line)
- (Tau-p)n [neuron] -> Paired helical filaments [neuron] (dashed line)
- (Tau-p)n [neuron] -| Microtubule (Tuba1b, TUBA3E, Tuba3b, Tuba8, Tuba4a, Tuba1a, Tubal3, Tuba1c, Tubb3, Tubb4a, Tubb4b, Tubb5, TUBB8, Tubb2b, Tubb2a, Tubb1, Tubb6)
- Paired helical filaments [neuron] -> Neurofibrillary tangles [neuron] (dashed line)
- Neurofibrillary tangles [neuron] -> Cell death [neuron] (dashed line)
- Nos1 [neuron] -> NO [neuron]
- NO [neuron] -> ONOO- [neuron]
- ONOO- [neuron] -> Mitochondrial dysfunction ([Protein oxidation], [Apoptosis], [DNA damage], [Inflammation], [Lipid peroxidation]) (dashed line)
- Mitochondrial dysfunction ([Protein oxidation], [Apoptosis], [DNA damage], [Inflammation], [Lipid peroxidation]) -> Cell death [neuron] (dashed line)
- Grin1:Grin2a:Grin2b:Grin2c:Grin2d complex catalyses Grin2d [neuron]
- Senile plaque -> cell
- (Dkk1, Dkk2, Dkk4) -| Wnt (Wnt3a, Wnt7a, Wnt11, Wnt1, Wnt5b, Wnt2, Wnt2b, Wnt6, Wnt5a, Wnt16, Wnt4, Wnt3, Wnt10b, Wnt7b, Wnt10a) (PMID 27807401)
- Wnt (Wnt3a, Wnt7a, Wnt11, Wnt1, Wnt5b, Wnt2, Wnt2b, Wnt6, Wnt5a, Wnt16, Wnt4, Wnt3, Wnt10b, Wnt7b, Wnt10a) -> (Fzd3, Fzd8, Lrp5, Fzd10, Fzd7, Sfrp4, Fzd1, Lrp6, Fzd6, Fzd5, Fzd9, Fzd2)
- (Fzd3, Fzd8, Lrp5, Fzd10, Fzd7, Sfrp4, Fzd1, Lrp6, Fzd6, Fzd5, Fzd9, Fzd2) -> Dvl3:Peg12:2xCsnk1e:Dvl2:Dvl1:Frat2 complex
- Dvl3:Peg12:2xCsnk1e:Dvl2:Dvl1:Frat2 complex -| Gsk3b [neuron]
- Gsk3b [neuron] -> Mapt {P} [neuron]
- Gsk3b [neuron] -| Ctnnb1 {P at Thr41, P at Ser33, P at Ser37} [neuron]
- Ager [neuron] -> (Nras, Kras, Hras)
- Ager [neuron] -> (Cybb, Nox1, Nox4)
- (Nras, Kras, Hras) -> (Raf1, Araf, Braf)
- (Raf1, Araf, Braf) -> (Map2k1 {P at Ser222, P at Ser218}, Map2k2 {P at Ser226, P at Ser222})
- (Map2k1 {P at Ser222, P at Ser218}, Map2k2 {P at Ser226, P at Ser222}) -> (Mapk1 {P at Thr185, P at Tyr187}, Mapk3 {P at Tyr204, P at Thr202})
- (Mapk1 {P at Thr185, P at Tyr187}, Mapk3 {P at Tyr204, P at Thr202}) -> (Nfkb1, Rela)
- (Nfkb1, Rela) -> (Nos2, Tnf, Il1a, Il1b, Ptgs2, Il6, Csf1)
- (Nos2, Tnf, Il1a, Il1b, Ptgs2, Il6, Csf1) -> Reduction in LTP [neuron]
- (Cybb, Nox1, Nox4) -> Superoxide [neuron]
- Superoxide [neuron] -> (Nfkb1, Rela)
- Hydrogen peroxide -> Neuronal Injury [neuron] (dashed line)
- APP intracellular domain [neuron] -> ([Induction of apoptosis], [Modulation of gene expression]) (dashed line)
- ([Induction of apoptosis], [Modulation of gene expression]) -> Cell death [neuron] (dashed line)
- Insulin resistance -> Hyperinsulinemia
- Hyperinsulinemia -> Sequestration of IDE
- (Rtn3, Rtn4) -| Bace1 [neuron]
- MPTP (Ppif:Slc25a4:Slc25a5:SLC25A6:VDAC1:Vdac2:Vdac3:Slc25a31 complex) -> Cycs [neuron] (promoted by Bad {P} [neuron], Bid [neuron]; dashed line)
- Cycs [neuron] -> Casp9 [neuron]
- Casp9 [neuron] -> Casp3 [neuron]
- Apaf1 [neuron] -> Casp9 [neuron]
- Ca²⁺ -> Ca²⁺ [neuron] + ER stress [neuron] + Il1b + Tnf (promoted by Anterograde cargo)
- Snca -> Snca (dashed line)
- Snca -> Senile plaque (dashed line)
- Ca²⁺ [neuron] -> Ca²⁺ [neuron] (catalysed by (Atp2a2, Atp2a1, Atp2a3); PMID 29890840)
- (Psen1, Psen2) -> Ryr3 [neuron]
- (Psen1, Psen2) -> (Itpr1, Itpr2, Itpr3)
- (Psen1, Psen2) -| Eif2ak3 [neuron]
- (Psen1, Psen2) -| Ern1 [neuron]
- (Psen1, Psen2) -| Atf6 [neuron] (dashed line)
- Ryr3 [neuron] -> Ca²⁺ [neuron]
- Eif2ak3 [neuron] -> Eif2s1 [neuron]
- Eif2s1 [neuron] -> Atf4 [neuron]
- Atf4 [neuron] -> Antioxidant responses Amino acid metabolism (Ddit3)
- Ern1 [neuron] -> Xbp1 [neuron]
- Ern1 [neuron] is linked to Traf2 [neuron]
- Xbp1 [neuron] -> ER chaperones ERAD [neuron]
- Traf2 [neuron] -> Map3k5 [neuron]
- Map3k5 [neuron] -> Gm49320 (Map2k7) [neuron]
- Gm49320 (Map2k7) [neuron] -> (Mapk8 {P at Tyr185, P at Thr183}, Mapk10 {P at Ser407}, Mapk9 {P at Thr183, P at Ser407, P at Thr404})
- (Mapk8 {P at Tyr185, P at Thr183}, Mapk10 {P at Ser407}, Mapk9 {P at Thr183, P at Ser407, P at Thr404}) -> Cell death [neuron] (dashed line)
- Atf6 [neuron] -> Atf6 [neuron]
- Atf6 [neuron] -> ER chaperones (Ddit3, Xbp1)
- (beta-amyloid protein 40, beta-amyloid protein 42) -| 20S proteasome catalytic core (p45); 19S regulator (Psma2:Psmb1:Psma5:Psmb4:Psmb2:Psma3:Psma7:Psma1:Psmb6:Psma6:Psmb5:Psma4:Psmb7:Psmb3:Psma8:Psmd8:Sem1:Psmd1:Psmc6:Psmc5:Psmc4:Psmc3:Psmc2:Psmc1:Psmd7:Psmd6:Gm9774 (Adrm1b):Psmd4:Psmd3:Psmd2:Psmd14:Psmd13:Psmd12:Psmd9 complex)
- 20S proteasome catalytic core (p45); 19S regulator (Psma2:Psmb1:Psma5:Psmb4:Psmb2:Psma3:Psma7:Psma1:Psmb6:Psma6:Psmb5:Psma4:Psmb7:Psmb3:Psma8:Psmd8:Sem1:Psmd1:Psmc6:Psmc5:Psmc4:Psmc3:Psmc2:Psmc1:Psmd7:Psmd6:Gm9774 (Adrm1b):Psmd4:Psmd3:Psmd2:Psmd14:Psmd13:Psmd12:Psmd9 complex) -> ER stress [neuron] (dashed line)
- ER stress [neuron] -> Casp12 [neuron] (dashed line)
- Casp12 [neuron] -> Casp3 [neuron]
- Ca²⁺ [neuron] -> Ca²⁺ [neuron] (catalysed by (Psen1, Psen2))
- Ca²⁺ -> Ca²⁺ [neuron] (catalysed by Cacna1c:Cacna1d:Cacna1f:Cacna1s complex)
- Ca²⁺ -> Ca²⁺ [neuron] (catalysed by Chrna7 [neuron])
- (beta-amyloid protein 40, beta-amyloid protein 42) -> Map3k5 [neuron]
- Cdk5r1 [neuron] cleaves Cdk5r1 [neuron] (catalysed by (Capn1, Capn2))
- Cdk5r1 [neuron] -> Mapt {P} [neuron]
- Cdk5 [neuron] -> Mapt {P} [neuron]
- (Casp3, Casp7) -> Mapt {P} [neuron]
- Psen1 [neuron] -> Gsk3b [neuron]
- Gsk3b [neuron] -| Kinesin 1 (Klc3, Kif5a, Kif5b, Kif5c, Klc1, Klc2 {P at Ser608}, Klc4)
- AGEs binds Ager [neuron]
- Il1b -> Neuronal Injury [neuron] (dashed line)
- Ambra1 [neuron] -> Becn1 {P at Ser30} [neuron]
- (Atg2a, Atg2b) is linked to (Wipi1, Wipi2)
- Tnf binds Tnfrsf1a
- Tnfrsf1a -> (Eif2ak2, Mapk8, Mapk9, Mapk10, Gpr83, Chuk, Ikbkb) (dashed line)
- (Eif2ak2, Mapk8, Mapk9, Mapk10, Gpr83, Chuk, Ikbkb) -| (Irs2, Irs1 {P at Tyr1179, P at Tyr896, P at Tyr989}, Irs4)
- (Irs2, Irs1 {P at Tyr1179, P at Tyr896, P at Tyr989}, Irs4) -> (Pik3ca, Pik3r1, Pik3r2, Pik3cb, Pik3cd, Pik3r3)
- (Pik3ca, Pik3r1, Pik3r2, Pik3cb, Pik3cd, Pik3r3) -> PIP3 [neuron]
- PIP3 [neuron] -> (Akt1, Akt2, Akt3)
- Defective insulin signaling [neuron] -> Synaptic dysfunction [neuron] (dashed line)
- Synaptic dysfunction [neuron] -> Impaired memory [neuron] (dashed line)
- Mtor [neuron] -| ULK complex (Ulk2:Ulk1 {P at Ser638, P at Ser758}:Atg13:Atg101:Rb1cc1 complex)
- ULK complex (Ulk2:Ulk1 {P at Ser638, P at Ser758}:Atg13:Atg101:Rb1cc1 complex) -> PI3K complex (Atg14:Becn1 {P at Ser30}:Becn2:Pik3r4:Nrbf2:Pik3c3 {P at Ser249} complex)
- PI3K complex (Atg14:Becn1 {P at Ser30}:Becn2:Pik3r4:Nrbf2:Pik3c3 {P at Ser249} complex) -> PI3P [neuron]
- PI3P [neuron] -> (Wipi1, Wipi2)
- Ins1 binds Insr
- Insr -> (Irs2, Irs1 {P at Tyr1179, P at Tyr896, P at Tyr989}, Irs4)

Also drawn, without a connecting line: (CSNK2B, Csnk2a1, Csnk2a2); (Csnk1a1, CSNK1A1L); Cx II [mitochondria]; Cx III [mitochondria]; Cx V [mitochondria]; Axin1 [neuron]; Apc [neuron]; CSNK1A1L [neuron]; Axin2 [neuron]; Apc2 [neuron]; Csnk1a1 [neuron]

Members (255): Irs2, Atg14, App, Ager, Tnfrsf1a, Atf6, Nae1, Snca, Mapt, Rtn3, Apbb1, Gapdh, Adam10, Bace1, Psenen, Psen1, Ncstn, Aph1a, Ide, Mme, Lpl, Apoe, Lrp1, Fas, Fadd, Casp8, Hsd17b10, Bid, Cycs, Calm1, Bad, Calm2, Calm3, Calml3, Calm5, Ppp3ca, Ppp3cb, Ppp3cc, Ppp3r1, Ppp3r2, Adam17, Psen2, Apaf1, Casp9, Casp3, Grin1, Cacna1c, Grin2a, Grin2b, Grin2c, Grin2d, Cacna1d, Cacna1f, Cacna1s, Gnaq, Plcb1, Plcb2, Plcb3, Plcb4, Tnf, Il1b, Mapk1, Mapk3, Casp12, Ryr3, Atp2a2, Atp2a1, Atp2a3, Eif2ak3, Ern1, Itpr1, Itpr2, Itpr3, Capn1, Capn2, Cdk5r1, Nos1, Cdk5, Casp7, Rtn4, Ins1, Insr, Irs1, Irs4, Ppid, Mcu, Akt1, Akt2, Akt3, Pik3ca, Pik3r1, Pik3r2, Pik3cb, Pik3cd, Pik3r3, Eif2ak2, Mapk8, Mapk9, Mapk10, Gpr83, Chuk, Ikbkb, Chrna7, Cybb, Nox1, Nox4, Nfkb1, Rela, Nras, Kras, Hras, Raf1, Araf, Braf, Nos2, Il1a, Ptgs2, Il6, Csf1, Dkk1, Dkk2, Dkk4, Mtor, Ulk2, Ulk1, Atg13, Atg101, Rb1cc1, Becn1, Becn2, Pik3r4, Nrbf2, Pik3c3, Ambra1, Atg2a, Atg2b, Wipi1, Wipi2, Gsk3b, Klc3, Kif5a, Kif5b, Kif5c, Klc1, Klc2, Klc4, Tuba1b, Tuba3b, Tuba8, Tuba4a, Tuba1a, Tubal3, Tuba1c, Tubb3, Tubb4a, Tubb4b, Tubb5, Tubb2b, Tubb2a, Tubb1, Tubb6, Wnt3a, Wnt7a, Wnt11, Wnt1, Wnt5b, Wnt2, Wnt2b, Wnt6, Wnt5a, Wnt16, Wnt4, Wnt3, Wnt10b, Wnt7b, Wnt10a, Fzd3, Fzd8, Lrp5, Fzd10, Fzd7, Sfrp4, Fzd1, Lrp6, Fzd6, Fzd5, Fzd9, Fzd2, Dvl3, Peg12, Csnk1e, Dvl2, Dvl1, Frat2, Csnk2b, Csnk2a1, Csnk2a2, Apc, Csnk1a1, Axin1, Axin2, Apc2, Ctnnb1, Eif2s1, Atf4, Ddit3, Traf2, Map3k5, Map2k7, Xbp1, Psma2, Psmb1, Psma5, Psmb4, Psmb2, Psma3, Psma7, Psma1, Psmb6, Psma6, Psmb5, Psma4, Psmb7, Psmb3, Psma8, Psmd8, Sem1, Psmd1, Psmc6, Psmc5, Psmc4, Psmc3, Psmc2, Psmc1, Psmd7, Psmd6, Adrm1b, Psmd4, Psmd3, Psmd2, Psmd14, Psmd13, Psmd12, Psmd9, Ppif, Slc25a4, Slc25a5, Vdac1, Vdac2, Vdac3, Slc25a31, Calml4, Aph1b, Map2k1, Map2k2

Compounds: NO, Fe²⁺, Hydrogen peroxide, AGEs, beta-amyloid protein 40, Superoxide, IP3, PI3P, Cu⁺, Ca²⁺, ONOO-, beta-amyloid protein 42, PIP3

Linked pathways: Induction of apoptosis; Apoptosis; Modulation of gene expression; Oxidative phosphorylation; Calcium signaling pathway; Protein oxidation; Wnt signaling pathway; APP processing; DNA damage; Inflammation; Lipid peroxidation
Diagram labels: Legend; Gene mutated in Alzheimer's; Nonamyloidogenic APP processing; Mitochondiral dysfunction; Amyloidogenic APP processing; Calcium overload; Decreased AB clearance; Fragmentation; Neuron; Axonal transport defects; Microglia; Impaired neuronal insulin signaling; Impairment of autophagy
Notes on components:
- Atg14: SOS1; son of sevenless homolog 1 (Drosophila)
- [Calcium signaling pathway]: Added tentative pathway for now, includeing the role of vitamin D in calcium signalling (in depression).
- Cx I: Mitochondrial respiratory chain complex I
- Cx II: Mitochondrial respiratory chain complex II
- Cx III: Mitochondrial respiratory chain complex III
- Cx IV: Mitochondrial respiratory chain complex IV
- Cx V: Mitochondrial proton-transporting ATP synthase complex
- [APP processing]: APP processing refers to the various ways in which the amyloid precursor protein (APP) is processed in the body.
- GPCR: Expected to mean "G protein-coupled receptors (GPCRs)", which is a family of proteins
- Nras: SOS1; son of sevenless homolog 1 (Drosophila)
- Kras: SOS1; son of sevenless homolog 1 (Drosophila)
- Hras: SOS1; son of sevenless homolog 1 (Drosophila)
- Raf1: SOS1; son of sevenless homolog 1 (Drosophila)
- Araf: SOS1; son of sevenless homolog 1 (Drosophila)
- Braf: SOS1; son of sevenless homolog 1 (Drosophila)
- Dkk1: SOS1; son of sevenless homolog 1 (Drosophila)
- Dkk2: SOS1; son of sevenless homolog 1 (Drosophila)
- Dkk4: SOS1; son of sevenless homolog 1 (Drosophila)
- Mtor: SOS1; son of sevenless homolog 1 (Drosophila)
- Ulk2: SOS1; son of sevenless homolog 1 (Drosophila)
- Ulk1 {P at Ser638, P at Ser758}: SOS1; son of sevenless homolog 1 (Drosophila)
- Atg13: SOS1; son of sevenless homolog 1 (Drosophila)
- Atg101: SOS1; son of sevenless homolog 1 (Drosophila)
- Rb1cc1: SOS1; son of sevenless homolog 1 (Drosophila)
- Becn1 {P at Ser30}: SOS1; son of sevenless homolog 1 (Drosophila)
- Becn2: SOS1; son of sevenless homolog 1 (Drosophila)
- Pik3r4: SOS1; son of sevenless homolog 1 (Drosophila)
- Nrbf2: SOS1; son of sevenless homolog 1 (Drosophila)
- Pik3c3 {P at Ser249}: SOS1; son of sevenless homolog 1 (Drosophila)
- Ambra1: SOS1; son of sevenless homolog 1 (Drosophila)
- Atg2a: SOS1; son of sevenless homolog 1 (Drosophila)
- Atg2b: SOS1; son of sevenless homolog 1 (Drosophila)
- Wipi1: SOS1; son of sevenless homolog 1 (Drosophila)
- Wipi2: SOS1; son of sevenless homolog 1 (Drosophila)
- Psen1: SOS1; son of sevenless homolog 1 (Drosophila)
- Gsk3b: SOS1; son of sevenless homolog 1 (Drosophila)
- Klc3: SOS1; son of sevenless homolog 1 (Drosophila)
- Kif5a: SOS1; son of sevenless homolog 1 (Drosophila)
- Kif5b: SOS1; son of sevenless homolog 1 (Drosophila)
- Kif5c: SOS1; son of sevenless homolog 1 (Drosophila)
- Klc1: SOS1; son of sevenless homolog 1 (Drosophila)
- Klc2 {P at Ser608}: SOS1; son of sevenless homolog 1 (Drosophila)
- Klc4: SOS1; son of sevenless homolog 1 (Drosophila)
- Tuba1b: SOS1; son of sevenless homolog 1 (Drosophila)
- TUBA3E: SOS1; son of sevenless homolog 1 (Drosophila)
- Tuba3b: SOS1; son of sevenless homolog 1 (Drosophila)
- Tuba8: SOS1; son of sevenless homolog 1 (Drosophila)
- Tuba4a: SOS1; son of sevenless homolog 1 (Drosophila)
- Tuba1a: SOS1; son of sevenless homolog 1 (Drosophila)
- Tubal3: SOS1; son of sevenless homolog 1 (Drosophila)
- Tuba1c: SOS1; son of sevenless homolog 1 (Drosophila)
- Tubb3: SOS1; son of sevenless homolog 1 (Drosophila)
- Tubb4a: SOS1; son of sevenless homolog 1 (Drosophila)
- Tubb4b: SOS1; son of sevenless homolog 1 (Drosophila)
- Tubb5: SOS1; son of sevenless homolog 1 (Drosophila)
- TUBB8: SOS1; son of sevenless homolog 1 (Drosophila)
- Tubb2b: SOS1; son of sevenless homolog 1 (Drosophila)
- Tubb2a: SOS1; son of sevenless homolog 1 (Drosophila)
- Tubb1: SOS1; son of sevenless homolog 1 (Drosophila)
- Tubb6: SOS1; son of sevenless homolog 1 (Drosophila)
- Gsk3b: MOUSE:KG38 MOUSE
Literature for components:
- Ager: PMID 27313835
- Dkk1: PMID 31191253
References:
- Palomer E et al. (2019) Wnt Signaling Deregulation in the Aging and Alzheimer's Brain. Front Cell Neurosci. PMID 31191253
- Terao M et al. (2011) Induction of miR-21 by retinoic acid in estrogen receptor-positive breast carcinoma cells: biological correlates and molecular targets. J Biol Chem. PMID 21131358
- Hauptmann S et al. (2006) Mitochondrial dysfunction in sporadic and genetic Alzheimer's disease. Exp Gerontol. PMID 16677790
- Lane-Donovan C et al. (2017) ApoE, ApoE Receptors, and the Synapse in Alzheimer's Disease. Trends Endocrinol Metab. PMID 28057414
- Burgos K et al. (2014) Profiles of extracellular miRNA in cerebrospinal fluid and serum from patients with Alzheimer's and Parkinson's diseases correlate with disease status and features of pathology. PLoS One. PMID 24797360
- Dickson DW (2004) Apoptotic mechanisms in Alzheimer neurofibrillary degeneration: cause or effect? J Clin Invest. PMID 15232608
- Sushma et al. (2019) Role of GPCR signaling and calcium dysregulation in Alzheimer's disease. Mol Cell Neurosci. PMID 31655116
- Wu H et al. (2013) Regulation of microtubule-associated protein tau (MAPT) by miR-34c-5p determines the chemosensitivity of gastric cancer to paclitaxel. Cancer Chemother Pharmacol. PMID 23423488
- Hébert SS et al. (2008) Loss of microRNA cluster miR-29a/b-1 in sporadic Alzheimer's disease correlates with increased BACE1/beta-secretase expression. Proc Natl Acad Sci U S A. PMID 18434550
- Avila J (2006) Tau phosphorylation and aggregation in Alzheimer's disease pathology. FEBS Lett. PMID 16529745
- Small DH et al. (2001) Alzheimer's disease and Abeta toxicity: from top to bottom. Nat Rev Neurosci. PMID 11484003
- Abdelmohsen K et al. (2010) miR-375 inhibits differentiation of neurites by lowering HuD levels. Mol Cell Biol. PMID 20584986
- Bezprozvanny I et al. (2008) Neuronal calcium mishandling and the pathogenesis of Alzheimer's disease. Trends Neurosci. PMID 18675468
- Yang Z et al. (2011) MicroRNA hsa-miR-138 inhibits adipogenic differentiation of human adipose tissue-derived mesenchymal stem cells through adenovirus EID-1. Stem Cells Dev. PMID 20486779
- Lee MS et al. (2000) Neurotoxicity induces cleavage of p35 to p25 by calpain. Nature. PMID 10830966
- Bojarski L et al. (2008) Calcium dysregulation in Alzheimer's disease. Neurochem Int. PMID 18035450
- Delay C et al. (2012) MicroRNAs in Alzheimer's disease. Neurobiol Dis. PMID 22285895
- Hölscher C (1998) Possible causes of Alzheimer's disease: amyloid fragments, free radicals, and calcium homeostasis. Neurobiol Dis. PMID 9848086
- Strickland MR et al. (2019) Dr. Jekyll and Mr. Hyde: ApoE explains opposing effects of neuronal LRP1. J Clin Invest. PMID 30741722
- Shen Y et al. (2006) Distinct destructive signal pathways of neuronal death in Alzheimer's disease. Trends Mol Med. PMID 17055782
- Ivins KJ et al. (1999) Neuronal apoptosis induced by beta-amyloid is mediated by caspase-8. Neurobiol Dis. PMID 10527810
- Reese LC et al. (2008) Selective induction of calcineurin activity and signaling by oligomeric amyloid beta. Aging Cell. PMID 18782350
- Chan XH et al. (2012) Targeting glioma stem cells by functional inhibition of a prosurvival oncomiR-138 in malignant gliomas. Cell Rep. PMID 22921398
- Vargas LM et al. (2018) Amyloid-β oligomers synaptotoxicity: The emerging role of EphA4/c-Abl signaling in Alzheimer's disease. Biochim Biophys Acta Mol Basis Dis. PMID 29378302
- Popugaeva E et al. (2018) Dysregulation of Intracellular Calcium Signaling in Alzheimer's Disease. Antioxid Redox Signal. PMID 29890840
- Vallée A et al. (2016) Alzheimer Disease: Crosstalk between the Canonical Wnt/Beta-Catenin Pathway and PPARs Alpha and Gamma. Front Neurosci. PMID 27807401
- Gandy S (2005) The role of cerebral amyloid beta accumulation in common forms of Alzheimer disease. J Clin Invest. PMID 15864339
- Parihar MS et al. (2004) Alzheimer's disease pathogenesis and therapeutic interventions. J Clin Neurosci. PMID 15177383
- Papagiannakopoulos T et al. (2008) MicroRNA-21 targets a network of key tumor-suppressive pathways in glioblastoma cells. Cancer Res. PMID 18829576
- Takuma K et al. (2005) Mitochondrial dysfunction, endoplasmic reticulum stress, and apoptosis in Alzheimer's disease. J Pharmacol Sci. PMID 15750290
- Tian S et al. (2010) MicroRNA-1285 inhibits the expression of p53 by directly targeting its 3' untranslated region. Biochem Biophys Res Commun. PMID 20417621
- Katayama T et al. (2004) Induction of neuronal death by ER stress in Alzheimer's disease. J Chem Neuroanat. PMID 15363492
- Wasser CR et al. (2017) Reelin: Neurodevelopmental Architect and Homeostatic Regulator of Excitatory Synapses. J Biol Chem. PMID 27994051
- Mattson MP (2004) Pathways towards and away from Alzheimer's disease. Nature. PMID 15295589
- Cowburn RF et al. (2007) Presenilin-mediated signal transduction. Physiol Behav. PMID 17568632
- Grimson A et al. (2007) MicroRNA targeting specificity in mammals: determinants beyond seed pairing. Mol Cell. PMID 17612493
- Zhou X et al. (2010) Downregulation of miR-21 inhibits EGFR pathway and suppresses the growth of human glioblastoma cells independent of PTEN status. Lab Invest. PMID 20048743
- Piras S et al. (2016) RAGE Expression and ROS Generation in Neurons: Differentiation versus Damage. Oxid Med Cell Longev. PMID 27313835